# RNA biosynthesis > RNA polymerase II-dependent transcription > transcription initiation > SNAP snRNA transcription factor complex > component SNAPC4

Organism: Chara braunii
Source: MapMan bin assignment (PLAZA 5.0)

Genes assigned to this bin (1):
- CBR_g2811

Identifier: 15.3.3.7.3
Parent bin: RNA biosynthesis > RNA polymerase II-dependent transcription > transcription initiation > SNAP snRNA transcription factor complex
